# Chloroalkane and chloroalkene degradation - Syntrophotalea carbinolica
KEGG pathway pca00625
Organism: Syntrophotalea carbinolica (Prokaryotes > Bacteria > Thermodesulfobacteriota > Syntrophotalea)
Derived from the reference map by orthology, which does not show that the pathway is active here.
Class: Metabolism > Xenobiotics biodegradation and metabolism

[Reactions]
  Chloroacetaldehyde => Chloroacetic acid. Chloroacetaldehyde + NAD+ + H2O <=> Chloroacetic acid + NADH + H+ (R05286, EC 1.2.1.3). Catalysed by aldehyde dehydrogenase (NAD+): Pcar_1701.
  trans-3-Chloro-2-propene-1-ol => trans-3-Chloroallyl aldehyde. trans-3-Chloro-2-propene-1-ol + NAD+ <=> trans-3-Chloroallyl aldehyde + NADH + H+ (R05233, EC 1.1.1.1). Catalysed by acetaldehyde dehydrogenase / alcohol dehydrogenase: Pcar_2758; alcohol dehydrogenase: Pcar_0251, Pcar_0255, Pcar_1594, Pcar_2847, Pcar_2848.
  trans-3-Chloroallyl aldehyde => trans-3-Chloroacrylic acid. trans-3-Chloroallyl aldehyde + H2O <=> trans-3-Chloroacrylic acid + 2 H+ (R05237, EC 1.2.1.3). Catalysed by aldehyde dehydrogenase (NAD+): Pcar_1701.
  cis-3-Chloro-2-propene-1-ol => cis-3-Chloroallyl aldehyde. cis-3-Chloro-2-propene-1-ol + NAD+ <=> cis-3-Chloroallyl aldehyde + NADH + H+ (R05234, EC 1.1.1.1). Catalysed by acetaldehyde dehydrogenase / alcohol dehydrogenase: Pcar_2758; alcohol dehydrogenase: Pcar_0251, Pcar_0255, Pcar_1594, Pcar_2847, Pcar_2848.
  cis-3-Chloroallyl aldehyde => cis-3-Chloroacrylic acid. cis-3-Chloroallyl aldehyde + H2O <=> cis-3-Chloroacrylic acid + 2 H+ (R05238, EC 1.2.1.3). Catalysed by aldehyde dehydrogenase (NAD+): Pcar_1701.
  Acetylene => Ethylene. Acetylene + Reduced ferredoxin + 2 H+ + ATP + H2O <=> Ethylene + Oxidized ferredoxin + ADP + Orthophosphate (R05496, EC 1.18.6.1). Catalysed by nitrogenase molybdenum-iron protein alpha chain: nifD (Pcar_2099); nitrogenase iron protein NifH: nifH (Pcar_2098); nitrogenase molybdenum-iron protein beta chain: nifK (Pcar_2100).
